A KEGG organism pathway
Organism: Halapricum desulfuricans (Prokaryotes > Archaea > Methanobacteriota > Halapricum)
Genes are placed on KEGG's reference pathway by orthology. The organism may not use every step.

## Reactions
  Phosphatidylserine => Phosphatidylethanolamine. Phosphatidylserine <=> Phosphatidylethanolamine + CO2 (R02055, EC 4.1.1.65). Catalysed by phosphatidylserine decarboxylase: psd (HSR122_1472).
  sn-Glycero-3-phosphocholine => sn-Glycerol 3-phosphate + Choline. sn-Glycero-3-phosphocholine + H2O <=> Choline + sn-Glycerol 3-phosphate (R01030, EC 3.1.4.46). Catalysed by glycerophosphoryl diester phosphodiesterase: ugpQ (HSR122_0613).
  Glycerone phosphate => sn-Glycerol 1-phosphate. sn-Glycerol 1-phosphate + NAD+ <=> Glycerone phosphate + NADH + H+ (R05679, EC 1.1.1.261). Catalysed by glycerol-1-phosphate dehydrogenase [NAD(P)+]: gldA (HSR122_0193).
  sn-Glycerol 1-phosphate => 3-(O-Geranylgeranyl)-sn-glycerol 1-phosphate. Geranylgeranyl diphosphate + sn-Glycerol 1-phosphate <=> Diphosphate + 3-(O-Geranylgeranyl)-sn-glycerol 1-phosphate (R04158, EC 2.5.1.41). Catalysed by phosphoglycerol geranylgeranyltransferase: pcrB (HSR122_1249).
  2,3-Bis-(O-geranylgeranyl)-sn-glycerol 1-phosphate => CDP-2,3-bis-(O-geranylgeranyl)-sn-glycerol. CTP + 2,3-Bis-(O-geranylgeranyl)-sn-glycerol 1-phosphate <=> Diphosphate + CDP-2,3-bis-(O-geranylgeranyl)-sn-glycerol (R08966, EC 2.7.7.67). Catalysed by CDP-2,3-bis-(O-geranylgeranyl)-sn-glycerol synthase: cdsA (HSR122_2475).
  CDP-2,3-bis-(O-geranylgeranyl)-sn-glycerol => 2,3-Bis-(O-geranylgeranyl)-sn-glycero-1-phospho-L-serine. CDP-2,3-bis-(O-geranylgeranyl)-sn-glycerol + L-Serine <=> CMP + 2,3-Bis-(O-geranylgeranyl)-sn-glycero-1-phospho-L-serine (R10255, EC 2.7.8.38). Catalysed by archaetidylserine synthase: pssA (HSR122_1044).
  2,3-Bis-(O-geranylgeranyl)-sn-glycerol 1-phosphate => 2,3-Bis-(O-phytanyl)-sn-glycerol 1-phosphate. 2,3-Bis-(O-phytanyl)-sn-glycerol 1-phosphate + 8 NAD+ <=> 2,3-Bis-(O-geranylgeranyl)-sn-glycerol 1-phosphate + 8 NADH + 8 H+ (R10325, EC 1.3.1.101). Catalysed by digeranylgeranylglycerophospholipid reductase: fixC (HSR122_0270).
  2,3-Bis-(O-geranylgeranyl)-sn-glycerol 1-phosphate => 2,3-Bis-(O-phytanyl)-sn-glycerol 1-phosphate. 2,3-Bis-(O-phytanyl)-sn-glycerol 1-phosphate + 8 NADP+ <=> 2,3-Bis-(O-geranylgeranyl)-sn-glycerol 1-phosphate + 8 NADPH + 8 H+ (R10326, EC 1.3.1.101). Catalysed by digeranylgeranylglycerophospholipid reductase: fixC.
  2,3-Bis-(O-geranylgeranyl)-sn-glycerol 1-phosphate => 2,3-Bis-(O-phytanyl)-sn-glycerol 1-phosphate. 2,3-Bis-(O-phytanyl)-sn-glycerol 1-phosphate + Acceptor <=> 2,3-Bis-(O-geranylgeranyl)-sn-glycerol 1-phosphate + Reduced acceptor (R10331, EC 1.3.7.11). Catalysed by digeranylgeranylglycerophospholipid reductase: fixC.
  Glycerone phosphate => sn-Glycerol 1-phosphate. sn-Glycerol 1-phosphate + NADP+ <=> Glycerone phosphate + NADPH + H+ (R05680, EC 1.1.1.261). Catalysed by glycerol-1-phosphate dehydrogenase [NAD(P)+]: gldA.
  sn-Glycerol 3-phosphate <=> Glycerone phosphate. sn-Glycerol 3-phosphate + FAD <=> Glycerone phosphate + FADH2 (R00848, EC 1.1.5.3). Catalysed by glycerol-3-phosphate dehydrogenase: glpA (HSR122_0261), lhgO (HSR122_0664), glpA2 (HSR122_0861), glpA3 (HSR122_1618), glpA4 (HSR122_2581); glycerol-3-phosphate dehydrogenase subunit B: glpB (HSR122_0262), glpB2 (HSR122_0860); glycerol-3-phosphate dehydrogenase subunit C: glpC (HSR122_0263), glpC2 (HSR122_0859).
  sn-Glycero-3-phosphoethanolamine => Ethanolamine + sn-Glycerol 3-phosphate. sn-Glycero-3-phosphoethanolamine + H2O <=> Ethanolamine + sn-Glycerol 3-phosphate (R01470, EC 3.1.4.46). Catalysed by glycerophosphoryl diester phosphodiesterase: ugpQ.
  CDP-diacylglycerol => Phosphatidylglycerophosphate. CDP-diacylglycerol + sn-Glycerol 3-phosphate <=> CMP + Phosphatidylglycerophosphate (R01801, EC 2.7.8.5). Catalysed by CDP-diacylglycerol---glycerol-3-phosphate 3-phosphatidyltransferase: pgsA (HSR122_0416).

This pathway is Glycerophospholipid metabolism - Halapricum desulfuricans.
KEGG pathway hds00564
Class: Metabolism > Lipid metabolism
